MapMan bin: Protein degradation > peptide tagging > Ubiquitin-fold-modifier (UFM)-anchor addition > UFM activating E1 protein
Species: Chondrus crispus
Database: MapMan bin assignment (Mercator4 X4, Ensembl Plants 39)
Identifier: 19.4.6.2
Parent bin: Protein degradation > peptide tagging > Ubiquitin-fold-modifier (UFM)-anchor addition

Genes assigned to this bin (1):
- CHC_T00001650001 (hypothetical protein)
